Cell wall organisation > pectin > modification and degradation > polygalacturonase activities > polygalacturonase (QRT2)
Spirodela polyrhiza, MapMan bin assignment (MapMan store resource 545)

Identifier: 21.3.5.1.1
Parent bin: Cell wall organisation > pectin > modification and degradation > polygalacturonase activities

Genes assigned to this bin (4):
spipo0g0160300, spipo3g0097100, spipo3g0098200, spipo3g0098400
